CTP biosynthesis via de novo pathway in Marinobacter algicola DG893

Class: Pyrimidine metabolism. Proteins placed by automatic annotation (unreviewed entries).

Sub-pathway: UDP from UMP (UMPK route)
Step 1 of 1: UMP kinase (EC 2.7.4.22). Genes: pyrH (MDG893_10321, A6EUT9)
  UMP + ATP = UDP + ADP [RHEA:24400]

Sub-pathway: CTP from UDP
Step 2 of 2: CTP synthase (glutamine hydrolyzing) (EC 6.3.4.2). Genes: pyrG (MDG893_09396, A6F3D1)
  UTP + L-glutamine + ATP + H2O = CTP + L-glutamate + ADP + phosphate + 2 H(+) [RHEA:26426]
  UTP + NH4(+) + ATP = CTP + ADP + phosphate + 2 H(+) [RHEA:16597]
  L-glutamine + H2O = L-glutamate + NH4(+) [RHEA:15889]
